Acetyl-CoA biosynthesis in Paenibacillus popilliae ATCC 14706

Class: Metabolic intermediate biosynthesis. Proteins placed by automatic annotation (unreviewed entries).

Sub-pathway: acetyl-CoA from acetate
Step 1 of 2: acetate kinase (EC 2.7.2.1). Genes: ackA (PPOP_1413, M9LNS6)
  acetate + ATP = acetyl phosphate + ADP [RHEA:11352]
